Pentose phosphate pathway in Sphingomonas hankookensis CN3
Subsystem of EMBL GEMs Sphingomonas hankookensis CN3, a genome-scale metabolic model of Sphingomonas hankookensis CN3. It holds 11 reactions and 10 genes.
The model file names no subsystems; reactions are grouped by the subsystem or pathway that their identifiers have in BiGG, VMH, KEGG or MetaCyc, so a group may be only a fragment of its pathway.

1. Glucose 6-phosphate dehydrogenase (G6PDH2r), EC 1.1.1.49
   D-Glucose 6-phosphate + NADP+ ⇌ 6-phospho-D-glucono-1,5-lactone + H+ + NADPH  (cytosol)
   Genes: WP_066689135.1

2. 6-phosphogluconolactonase (PGL), EC 3.1.1.31
   6-phospho-D-glucono-1,5-lactone + H2O → 6-Phospho-D-gluconate + H+  (cytosol)
   Genes: WP_066688526.1 or WP_066689136.1

3. 6-phosphogluconate dehydratase (EDD), EC 4.2.1.12
   6-Phospho-D-gluconate → 2-Dehydro-3-deoxy-D-gluconate 6-phosphate + H2O  (cytosol)
   Genes: WP_066689137.1

4. 2-dehydro-3-deoxy-phosphogluconate aldolase (EDA), EC 4.1.2.55
   2-Dehydro-3-deoxy-D-gluconate 6-phosphate → Glyceraldehyde 3-phosphate + Pyruvate  (cytosol)
   Genes: WP_066689139.1

5. Transaldolase (TALA), EC 2.2.1.2
   Glyceraldehyde 3-phosphate + Sedoheptulose 7-phosphate ⇌ D-Erythrose 4-phosphate + D-Fructose 6-phosphate  (cytosol)
   Genes: WP_066688193.1

6. Transketolase (TKT2), EC 2.2.1.1
   D-Erythrose 4-phosphate + D-Xylulose 5-phosphate ⇌ D-Fructose 6-phosphate + Glyceraldehyde 3-phosphate  (cytosol)
   Genes: WP_066688069.1

7. Transketolase (TKT1), EC 2.2.1.1
   Alpha-D-Ribose 5-phosphate + D-Xylulose 5-phosphate ⇌ Glyceraldehyde 3-phosphate + Sedoheptulose 7-phosphate  (cytosol)
   Genes: WP_066688069.1

8. Glucose 6 phosphate isomerase (G6PI), EC 5.3.1.9
   D-Glucose 6-phosphate ⇌ Beta D glucose 6 phosphate  (cytosol)
   Genes: WP_066688021.1

9. Beta-D-Glucose-6-phosphate NADP+ 1-oxoreductase (G6PBDH), EC 1.1.1.49
   NADP+ + Beta D glucose 6 phosphate → 6-phospho-D-glucono-1,5-lactone + H+ + NADPH  (cytosol)
   Genes: WP_066689135.1

10. Ribose-5-phosphate isomerase (RPI), EC 5.3.1.6
   Alpha-D-Ribose 5-phosphate ⇌ D-Ribulose 5-phosphate  (cytosol)
   Genes: WP_066688791.1

11. Ribulose 5-phosphate 3-epimerase (RPE), EC 5.1.3.1
   D-Ribulose 5-phosphate ⇌ D-Xylulose 5-phosphate  (cytosol)
   Genes: WP_066690029.1